DTDP-L-rhamnose biosynthesis in Thermosipho japonicus

Class: Carbohydrate biosynthesis. Proteins placed by automatic annotation (unreviewed entries).

Member: dTDP-4-dehydrorhamnose 3,5-epimerase (EC 5.1.3.13). Genes: HNP65_001263 (A0A841GV70)
  dTDP-4-dehydro-6-deoxy-alpha-D-glucose = dTDP-4-dehydro-beta-L-rhamnose [RHEA:16969]
Other members. Genes: HNP65_001262 (A0A841GTS7)
